Pentose and glucuronate interconversion in Mangrovimicrobium sediminis

Class: Carbohydrate metabolism. Proteins placed by automatic annotation (unreviewed entries).

Member: mannonate dehydratase (EC 4.2.1.8). Genes: E4634_16550 (A0A4Z0LX49)
  D-mannonate = 2-dehydro-3-deoxy-D-gluconate + H2O [RHEA:20097]
Member: glucuronate isomerase (EC 5.3.1.12). Genes: uxaC (E4634_16610, A0A4Z0LX52)
  aldehydo-D-galacturonate = keto-D-tagaturonate [RHEA:27702]
  D-glucuronate = D-fructuronate [RHEA:13049]
